GMP biosynthesis in Flavobacterium suncheonense GH29-5 = DSM 17707

Class: Purine metabolism. Proteins placed by automatic annotation (unreviewed entries).

Sub-pathway: GMP from XMP (L-Gln route)
Step 1 of 1: GMP synthase (glutamine-hydrolyzing) (EC 6.3.5.2). Genes: guaA (Q764_00630, A0A0A2MR17)
  XMP + L-glutamine + ATP + H2O = GMP + L-glutamate + AMP + diphosphate + 2 H(+) [RHEA:11680]
